A KEGG organism pathway
Organism: Hymenobacter sp. PAMC 26628 (Prokaryotes > Bacteria > Bacteroidota > Hymenobacter)
The steps and any description are KEGG's general ones. This genome's genes are matched to them by orthology.

Reaction sequence 1 (genes listed for only part of it)
Step 1: Pyruvate => (R)-2-Methylmalate. Reaction R07399. No gene is listed for this step.
Step 2: (R)-2-Methylmalate <=> 2-Methylmaleate. (R)-2-Methylmalate <=> 2-Methylmaleate + H2O (R03896, EC 4.2.1.35). Catalysed by 3-isopropylmalate/(R)-2-methylmalate dehydratase large subunit: AXW84_04975; 3-isopropylmalate/(R)-2-methylmalate dehydratase small subunit: AXW84_04980.
Step 3: 2-Methylmaleate <=> D-erythro-3-Methylmalate. 2-Methylmaleate + H2O <=> D-erythro-3-Methylmalate (R03898, EC 4.2.1.35). Catalysed by 3-isopropylmalate/(R)-2-methylmalate dehydratase large subunit: AXW84_04975; 3-isopropylmalate/(R)-2-methylmalate dehydratase small subunit: AXW84_04980.
Step 4: D-erythro-3-Methylmalate <=> 2-Oxobutanoate. 2-Oxobutanoate + CO2 + NADH + H+ <=> D-erythro-3-Methylmalate + NAD+ (R00994, EC 1.1.1.85). Catalysed by 3-isopropylmalate dehydrogenase: AXW84_04985.

Further reactions
  Pyruvate => (S)-2-Acetolactate. (S)-2-Acetolactate + CO2 <=> 2 Pyruvate (R00226, EC 2.2.1.6). Catalysed by acetolactate synthase I/II/III large subunit: AXW84_04995; acetolactate synthase I/III small subunit: AXW84_05000.
  Itaconate <=> Itaconyl-CoA. ATP + Itaconate + CoA <=> ADP + Orthophosphate + Itaconyl-CoA (R02404, EC 6.2.1.5). Catalysed by succinyl-CoA synthetase alpha subunit: AXW84_03625; succinyl-CoA synthetase beta subunit: sucC (AXW84_06545).

Name of this pathway: C5-Branched dibasic acid metabolism - Hymenobacter sp. PAMC 26628
KEGG pathway hyz00660
Class: Metabolism > Carbohydrate metabolism
